AMP biosynthesis via salvage pathway in Salinimonas iocasae

Class: Purine metabolism. Proteins placed by automatic annotation (unreviewed entries).

Sub-pathway: AMP from ADP
Step 1 of 1: adenylate kinase (EC 2.7.4.3). Genes: adk (FBQ74_06095, A0A5B7YBX7)
  AMP + ATP = 2 ADP [RHEA:12973]

Sub-pathway: AMP from adenine
Step 1 of 1: adenine phosphoribosyltransferase (EC 2.4.2.7). Genes: apt (FBQ74_06050, A0A5B7YC36)
  AMP + diphosphate = 5-phospho-alpha-D-ribose 1-diphosphate + adenine [RHEA:16609]
